Oxidative phosphorylation - Xenorhabdus doucetiae
KEGG pathway xdo00190
Organism: Xenorhabdus doucetiae (Prokaryotes > Bacteria > Enterobacteria > Xenorhabdus)
Projected from a reference pathway through KEGG orthologs, so not all of it need apply to this organism.
Class: Metabolism > Energy metabolism

[Reactions]
  Succinate + Quinone => Fumarate + Hydroquinone. Quinone + Succinate <=> Hydroquinone + Fumarate (R02164, EC 1.3.5.1). Catalysed by succinate dehydrogenase flavoprotein subunit: sdhA (XDD1_1340); succinate dehydrogenase iron-sulfur subunit: sdhB (XDD1_1341); succinate dehydrogenase cytochrome b subunit: sdhC (XDD1_1338); succinate dehydrogenase membrane anchor subunit: sdhD (XDD1_1339); succinate dehydrogenase flavoprotein subunit: frdA (XDD1_3590); succinate dehydrogenase iron-sulfur subunit: frdB (XDD1_3591); succinate dehydrogenase subunit C: frdC (XDD1_3592).
  Ubiquinone + NADH + H+ => Ubiquinol + NAD+. Ubiquinone + NADH + H+ + 4 H+ <=> Ubiquinol + NAD+ + 4 H+ (R11945, EC 7.1.1.2). Catalysed by NADH-quinone oxidoreductase subunit A: nuoA (XDD1_2595); NADH-quinone oxidoreductase subunit B: nuoB (XDD1_2594); NADH-quinone oxidoreductase subunit E: nuoE (XDD1_2592); NADH-quinone oxidoreductase subunit F: nuoF (XDD1_2591); NADH-quinone oxidoreductase subunit G: nuoG (XDD1_2590); NADH-quinone oxidoreductase subunit H: nuoH (XDD1_2589); NADH-quinone oxidoreductase subunit I: nuoI (XDD1_2588); NADH-quinone oxidoreductase subunit J: nuoJ (XDD1_2587); NADH-quinone oxidoreductase subunit K: nuoK (XDD1_2586); NADH-quinone oxidoreductase subunit L: nuoL (XDD1_2585); NADH-quinone oxidoreductase subunit M: nuoM (XDD1_2584); NADH-quinone oxidoreductase subunit N: nuoN (XDD1_2583); NADH-quinone oxidoreductase subunit C/D: nuoC (XDD1_2593).

[Other genes on the map]
  ndh (XDD1_2491): NADH dehydrogenase [K03885; EC 1.6.5.9]

[Modules complete in this genome]
  Fumarate reductase, prokaryotes (M00150)
  Cytochrome bd ubiquinol oxidase (M00153)
  NADH:quinone oxidoreductase, prokaryotes (M00144)
  Succinate dehydrogenase, prokaryotes (M00149)
  Cytochrome o ubiquinol oxidase (M00417)
  F-type ATPase, prokaryotes and chloroplasts (M00157)
